MapMan bin: Protein biosynthesis > mRNA quality control > NMD Nonsense-Mediated Decay > SMG1C protein kinase complex > kinase component SMG1
Species: Petunia axillaris
Database: MapMan bin assignment (PLAZA 5.0)
Identifier: 17.3.2.2.1
Parent bin: Protein biosynthesis > mRNA quality control > NMD Nonsense-Mediated Decay > SMG1C protein kinase complex

Genes assigned to this bin (1):
- Peaxi162Scf00016g01337
